DNA replication in Croceibacterium soli

Class: Genetic information processing. Proteins placed by automatic annotation (unreviewed entries).

Member: ribonucleoside-diphosphate reductase (EC 1.17.4.1). Genes: GRI75_11540 (A0A6I4UTN7), GRI75_11515 (A0A6I4UY66)
  a 2'-deoxyribonucleoside 5'-diphosphate + [thioredoxin]-disulfide + H2O = a ribonucleoside 5'-diphosphate + [thioredoxin]-dithiol [RHEA:23252]
